Organism: Rattus norvegicus (translated from human by orthology)

Regulation collected from pathway and interaction resources:
- Binding partners, no direction known: Atxn1 [HPRD, SPIKE; PMID 16713569, 17145710]

Target: Zc3h7b
Identifier: A0A0G2K214